# rxfp3
Organism: Xenopus tropicalis

Ligands in cell-cell communication lists:
rflb: listed by ConnectomeDB2025; inferred from the human pair; PMID 16411781, 24641548
rflcii: listed by ConnectomeDB2025; inferred from the human pair; PMID 16411781
rln3: listed by ConnectomeDB2025; inferred from the human pair; PMID 15367576, 16411781